One subsystem of Gut microbiome atlas model msp_1843, a genome-scale metabolic model of unclassified Bacteroides (metagenomic species pangenome msp_1843): 10 reactions.
The model file names no subsystems; reactions are grouped by the subsystem or pathway that their identifiers have in BiGG, VMH, KEGG or MetaCyc, so a group may be only a fragment of its pathway.

- H2O + Phosphoenolpyruvate + D-Arabinose5-phosphate → Phosphate + H+ + 3-Deoxy-D-manno-octulosonate8-phosphate in the cytosol. 2-Dehydro-3-deoxy-D-octonate-8-phosphate (EC 2.5.1.55, 4.1.2.16), no gene assigned.
- CTP + KDO → PPi + CMP-KDO in the cytosol. CTP:3-deoxy-D-manno-octulosonate cytidylyltransferase (EC 2.7.7.38), no gene assigned.
- CMP-KDO + Lipid IV(A) ⇌ CMP + KDO-lipid IV(A) in the cytosol. 3-deoxy-D-manno-octulosonic acid transferase (EC 2.-.-.-), no gene assigned.
- CMP-KDO + KDO-lipid IV(A) ⇌ CMP + kdo2-lipid iva in the cytosol. 3-deoxy-D-manno-octulosonic acid transferase (EC 2.-.-.-), no gene assigned.
- UDP-N-acetylglucosamine + HMA → UDP-3-O-(beta-hydroxymyristoyl)-N-acetylglucosamine + ACP in the cytosol. (R)-3-Hydroxytetradecanoly-[acyl-carrier-protein]:UDP-N-acetyl- (EC 2.3.1.129), no gene assigned.
- H2O + UDP-3-O-(beta-hydroxymyristoyl)-N-acetylglucosamine → Acetate + UDP-3-O-(beta-hydroxymyristoyl)-D-glucosamine in the cytosol. UDP-3-O-acetylglucosamine deacetylase (EC 3.5.1.-), no gene assigned.
- UDP-3-O-(beta-hydroxymyristoyl)-D-glucosamine + HMA → H+ + UDP-2,3-bis(3-hydroxytetradecanoyl)glucosamine + ACP in the cytosol. UDP-3-O-(3-hydroxymyristoyl)glucosamine acyltransferase (EC 2.3.1.-), no gene assigned.
- H2O + UDP-2,3-bis(3-hydroxytetradecanoyl)glucosamine → UMP + Lipid X in the cytosol. UDP-2,3-bis(3-hydroxytetradecanoyl)glucosamine diphosphatase (EC 3.6.1.-), no gene assigned.
- UDP-2,3-bis(3-hydroxytetradecanoyl)glucosamine + Lipid X ⇌ UDP + Lipid A disaccharide in the cytosol. UDP-2,3-bis(3-hydroxytetradecanoyl)-beta-D-glucosamine:2,3-bis-(3- (EC 2.4.1.182), no gene assigned.
- ATP + Lipid A disaccharide → ADP + Lipid IV(A) in the cytosol. ATP:2,3,2',3'-tetrakis(3-hydroxytetradecanoyl)-D-glucosaminyl-beta- (EC 2.7.1.130), no gene assigned.

Subsystem: Lipopolysaccharide biosynthesis